Organism: Nocardioides albidus. Proteins placed by automatic annotation (unreviewed entries).

Sub-pathway: malonate and urea from uracil
Step 2 of 3: barbiturase (EC 3.5.2.1). Genes: FHP29_10250 (A0A5C4VYP4)
  barbiturate + H2O = 3-oxo-3-ureidopropanoate [RHEA:18653]

Pathway: uracil degradation via oxidative pathway (pyrimidine metabolism) in Nocardioides albidus.
